Pentose and glucuronate interconversions - Lacticaseibacillus rhamnosus GG
KEGG pathway lrh00040
Organism: Lacticaseibacillus rhamnosus GG (Prokaryotes > Bacteria > Bacilli > Lacticaseibacillus)
The steps and any description are KEGG's general ones. This genome's genes are matched to them by orthology.
Class: Metabolism > Carbohydrate metabolism

Glucuronate degradation, glucuronate => pyruvate + glyceraldehyde-3P (module M00061, complete in this genome)
1) D-Glucuronate <=> D-Fructuronate (R01482, EC 5.3.1.12). Catalysed by glucuronate isomerase: uxaC (LGG_00054).
2) D-Fructuronate <=> D-Mannonate. D-Mannonate + NAD+ <=> D-Fructuronate + NADH + H+ (R02454, EC 1.1.1.57). Catalysed by fructuronate reductase: uxuB (LGG_00057).
3) D-Mannonate <=> 2-Dehydro-3-deoxy-D-gluconate. D-Mannonate <=> 2-Dehydro-3-deoxy-D-gluconate + H2O (R05606, EC 4.2.1.8). Catalysed by mannonate dehydratase: uxuA (LGG_00056).
4) 2-Dehydro-3-deoxy-D-gluconate <=> 2-Dehydro-3-deoxy-6-phospho-D-gluconate. ATP + 2-Dehydro-3-deoxy-D-gluconate <=> ADP + 2-Dehydro-3-deoxy-6-phospho-D-gluconate (R01541, EC 2.7.1.45). Catalysed by 2-dehydro-3-deoxygluconokinase: kdgK (LGG_00053), kdfK (LGG_00060).
5) 2-Dehydro-3-deoxy-6-phospho-D-gluconate <=> Pyruvate + D-Glyceraldehyde 3-phosphate. 2-Dehydro-3-deoxy-6-phospho-D-gluconate <=> D-Glyceraldehyde 3-phosphate + Pyruvate (R05605, EC 4.1.2.14). Catalysed by 2-dehydro-3-deoxyphosphogluconate aldolase / (4S)-4-hydroxy-2-oxoglutarate aldolase: eda (LGG_00052), kdgA (LGG_02668).

Further reactions
  beta-D-Glucuronoside => D-Glucuronate. H2O + beta-D-Glucuronoside <=> D-Glucuronate + Alcohol (R01478, EC 3.2.1.31). Catalysed by beta-glucuronidase: uidA (LGG_00050).
  D-Xylulose <=> D-Xylulose 5-phosphate. ATP + D-Xylulose <=> ADP + D-Xylulose 5-phosphate (R01639, EC 2.7.1.17). Catalysed by xylulokinase: LGG_00192, xylB (LGG_02743).
  D-Glucose 1-phosphate => UDP-glucose. UTP + D-Glucose 1-phosphate <=> Diphosphate + UDP-glucose (R00289, EC 2.7.7.9). Catalysed by UTP--glucose-1-phosphate uridylyltransferase: galU (LGG_01062).
  D-Galacturonate <=> D-Tagaturonate (R01983, EC 5.3.1.12). Catalysed by glucuronate isomerase: uxaC.
  3-Dehydro-L-gulonate 6-phosphate => L-Xylulose 5-phosphate. 3-Dehydro-L-gulonate 6-phosphate + H+ <=> L-Xylulose 5-phosphate + CO2 (R07125, EC 4.1.1.85). Catalysed by 3-dehydro-L-gulonate-6-phosphate decarboxylase: sgbH (LGG_02728).
  L-Xylulose <=> L-Xylulose 1-phosphate. ATP + L-Xylulose <=> ADP + L-Xylulose 1-phosphate (R01902, EC 2.7.1.5). Catalysed by rhamnulokinase: fucK (LGG_02684), rhaB (LGG_02690).
  L-Xylulose 1-phosphate <=> Glycerone phosphate + Glycolaldehyde (R01785, EC 4.1.2.19). Catalysed by rhamnulose-1-phosphate aldolase: rhaD (LGG_01984), rhaD (LGG_02687).
  D-Ribulose 5-phosphate <=> D-Xylulose 5-phosphate (R01529, EC 5.1.3.1). Catalysed by ribulose-phosphate 3-epimerase: rpe (LGG_01665).
  D-Arabinose <=> D-Ribulose (R01577, EC 5.3.1.3). Catalysed by L-fucose/D-arabinose isomerase: fucI (LGG_02685).
  D-Ribulose 1-phosphate <=> Glycerone phosphate + Glycolaldehyde (R12696, EC 4.1.2.17). Catalysed by L-fuculose-phosphate aldolase: LGG_02681.
  L-Ribulose 5-phosphate <=> L-Xylulose 5-phosphate (R03244, EC 5.1.3.22). Catalysed by L-ribulose-5-phosphate 3-epimerase: ulaE (LGG_02725).
  L-Ribulose 5-phosphate <=> D-Xylulose 5-phosphate (R05850, EC 5.1.3.4). Catalysed by L-ribulose-5-phosphate 4-epimerase: ulaF (LGG_02723).

Modules complete in this genome
  Glucuronate degradation, glucuronate => pyruvate + glyceraldehyde-3P (M00061)
